Nucleotide salvage pathway in Moraxella bovoculi 22581
Subsystem of AGORA2 Moraxella bovoculi 22581, a genome-scale metabolic model of Moraxella bovoculi 22581, version 2.01. It holds 4 reactions and 3 genes.
Reactions are grouped by the subsystem they have in other AGORA2 strains.

1. Adenine Phosphoribosyltransferase (ADPT), EC 2.4.2.7, 2.4.2.8
   Adenine + 5-Phospho-alpha-D-ribose 1-diphosphate → AMP + Diphosphate  (cytoplasm)
   Genes: AAX06_RS04255

2. Guanine Phosphoribosyltransferase (GUAPRT), EC 2.4.2.22, 2.4.2.7, 2.4.2.8
   Guanine + 5-Phospho-alpha-D-ribose 1-diphosphate → GMP + Diphosphate  (cytoplasm)
   Genes: AAX06_RS04290

3. Hypoxanthine Phosphoribosyltransferase (Hypoxanthine) (HXPRT), EC 2.4.2.8
   Hypoxanthine + 5-Phospho-alpha-D-ribose 1-diphosphate → IMP + Diphosphate  (cytoplasm)
   Genes: AAX06_RS04290

4. uracil phosphoribosyltransferase (UPPRT), EC 2.4.2.9
   5-Phospho-alpha-D-ribose 1-diphosphate + uracil → Diphosphate + UMP  (cytoplasm)
   Genes: unknown gene and AAX06_RS00790